L-histidine biosynthesis in Cryptococcus neoformans H99

Class: Amino-acid biosynthesis. Proteins placed by automatic annotation (unreviewed entries).

Sub-pathway: L-histidine from 5-phospho-alpha-D-ribose 1-diphosphate
Step 1 of 9: ATP phosphoribosyltransferase (EC 2.4.2.17). Genes: CNAG_01021 (J9VNW4)
  1-(5-phospho-beta-D-ribosyl)-ATP + diphosphate = 5-phospho-alpha-D-ribose 1-diphosphate + ATP [RHEA:18473]
Step 3 of 9: phosphoribosyl-AMP cyclohydrolase (EC 3.5.4.19); phosphoribosyl-ATP diphosphatase (EC 3.6.1.31); histidinol dehydrogenase (EC 1.1.1.23). Genes: CNAG_06830 (J9VJK6)
  1-(5-phospho-beta-D-ribosyl)-5'-AMP + H2O = 1-(5-phospho-beta-D-ribosyl)-5-[(5-phospho-beta-D-ribosylamino)methylideneamino]imidazole-4-carboxamide [RHEA:20049]
  1-(5-phospho-beta-D-ribosyl)-ATP + H2O = 1-(5-phospho-beta-D-ribosyl)-5'-AMP + diphosphate + H(+) [RHEA:22828]
  L-histidinol + 2 NAD(+) + H2O = L-histidine + 2 NADH + 3 H(+) [RHEA:20641]
Step 4 of 9: 1-(5-phosphoribosyl)-5-[(5-phosphoribosylamino)methylideneamino]imidazole-4-carboxamide isomerase (EC 5.3.1.16). Genes: CNAG_03646 (J9VIB7)
  1-(5-phospho-beta-D-ribosyl)-5-[(5-phospho-beta-D-ribosylamino)methylideneamino]imidazole-4-carboxamide = 5-[(5-phospho-1-deoxy-D-ribulos-1-ylimino)methylamino]-1-(5-phospho-beta-D-ribosyl)imidazole-4-carboxamide [RHEA:15469]
Step 5 of 9: imidazole glycerol-phosphate synthase (EC 4.3.2.10); glutaminase (EC 3.5.1.2). Genes: CNAG_00743 (J9VFK1)
  5-[(5-phospho-1-deoxy-D-ribulos-1-ylimino)methylamino]-1-(5-phospho-beta-D-ribosyl)imidazole-4-carboxamide + L-glutamine = D-erythro-1-(imidazol-4-yl)glycerol 3-phosphate + 5-amino-1-(5-phospho-beta-D-ribosyl)imidazole-4-carboxamide + L-glutamate + H(+) [RHEA:24793]
  L-glutamine + H2O = L-glutamate + NH4(+) [RHEA:15889]
Step 6 of 9: imidazoleglycerol-phosphate dehydratase (EC 4.2.1.19). Genes: CNAG_05509 (J9W404)
  D-erythro-1-(imidazol-4-yl)glycerol 3-phosphate = 3-(imidazol-4-yl)-2-oxopropyl phosphate + H2O [RHEA:11040]
Step 8 of 9: histidinol-phosphatase (EC 3.1.3.15). Genes: CNAG_02861 (J9VQ52)
  L-histidinol phosphate + H2O = L-histidinol + phosphate [RHEA:14465]
